Clusters of the STRING functional association network
Organism: Corynebacterium efficiens
Each line gives the genes, then the name.

BAC18032.1 (Insertion element conserved hypothetical protein); gene:10741637 (IstB_IS21 domain-containing protein); gene:10741641 (Putative transposase); gene:10741645 (Putative transposase); BAC18048.1 (Insertion element conserved hypothetical protein); BAC18054.1 (Putative transposase); gene:10741653 (AAA domain-containing protein); BAC18278.1 (Conserved hypothetical protein); BAC18922.1 (Putative transposase); gene:10742541 (Putative transposase); BAC18924.1 (Hypothetical protein) -> IstB-like ATP-binding protein, and DDE transposase retroviral integrase sub-family
gene:10741641 (Putative transposase); gene:10741645 (Putative transposase); BAC18048.1 (Insertion element conserved hypothetical protein); BAC18054.1 (Putative transposase); gene:10741653 (AAA domain-containing protein); BAC18278.1 (Conserved hypothetical protein) -> IstB-like ATP-binding protein, and DDE transposase retroviral integrase sub-family
gene:10741878 (annotation not available); BAC18274.1 (Hypothetical protein); gene:10741880 (annotation not available); BAC18276.1 (Insertion element conserved hypothetical protein); gene:10741882 (Putative transposase) -> Mixed, incl. Transposase, and DNA strand elongation
BAC16813.1 (Putative DNA polymerase III beta subunit); recF (DNA replication and repair protein RecF); BAC16815.1 (Conserved hypothetical protein); gyrB (DNA gyrase subunit B); gyrA (Putative DNA gyrase subunit A); dnaX (Putative DNA polymerase III gamma subunit); gene:10740610 (Putative DNA polymerase III); gene:10740708 (DNA polymerase III delta' subunit); BAC18026.1 (Conserved hypothetical protein); gene:10741748 (Exonuclease domain-containing protein); priA (Conserved hypothetical protein); BAC18825.1 (Putative DNA polymerase III epsilon subunit); gene:10742457 (DNA polymerase III subunit alpha); dnaG (DNA primase); gene:10742678 (DNA_pol3_delta domain-containing protein); gene:10742783 (Putative single-strand DNA binding protein); gene:10743266 (Replicative DNA helicase); ssb (Putative single-strand binding protein) -> DNA replication, and DNA negative supercoiling activity
BAC18040.1 (Insertion element conserved hypothetical protein); gene:10741639 (annotation not available); BAC18042.1 (Hypothetical protein); BAC18044.1 (Conserved hypothetical protein); gene:10741643 (annotation not available) -> Mixed, incl. Transposase, and HTH-like domain
BAC16813.1 (Putative DNA polymerase III beta subunit); dnaX (Putative DNA polymerase III gamma subunit); gene:10740610 (Putative DNA polymerase III); gene:10740708 (DNA polymerase III delta' subunit); gene:10741748 (Exonuclease domain-containing protein); priA (Conserved hypothetical protein); BAC18825.1 (Putative DNA polymerase III epsilon subunit); gene:10742457 (DNA polymerase III subunit alpha); dnaG (DNA primase); gene:10742678 (DNA_pol3_delta domain-containing protein); gene:10742783 (Putative single-strand DNA binding protein); gene:10743266 (Replicative DNA helicase); ssb (Putative single-strand binding protein) -> DNA replication
BAC17051.1 (Hypothetical protein); gene:10740638 (Uncharacterized protein); BAC17053.1 (Hypothetical protein); gene:10740640 (Uncharacterized protein); BAC17181.1 (Conserved hypothetical protein); gene:10740770 (HTH_21 domain-containing protein); BAC17183.1 (Putative transposase); BAC18220.1 (Putative transposase); gene:10741823 (Mutator family transposase); BAC18756.1 (Putative transposase); gene:10742375 (Putative transposase); BAC18758.1 (Transposase); gene:10742377 (Transposase); BAC18760.1 (Transposase); gene:10742379 (Mutator family transposase); BAC19132.1 (Hypothetical protein); gene:10742756 (Putative transposase); BAC19134.1 (Putative transposase); gene:10742758 (Putative transposase); BAC19611.1 (Transposase); gene:10743251 (Transposase); gene:10743372 (Uncharacterized protein); BAC19733.1 (Hypothetical protein) -> Mixed, incl. Transposase, mutator type, and Transposase IS3/IS911family
BAC17051.1 (Hypothetical protein); gene:10740638 (Uncharacterized protein); BAC17053.1 (Hypothetical protein); gene:10740640 (Uncharacterized protein); BAC17181.1 (Conserved hypothetical protein); gene:10740770 (HTH_21 domain-containing protein); BAC17183.1 (Putative transposase); BAC18756.1 (Putative transposase); gene:10742375 (Putative transposase); BAC19132.1 (Hypothetical protein); gene:10742756 (Putative transposase); BAC19134.1 (Putative transposase); gene:10742758 (Putative transposase); gene:10743372 (Uncharacterized protein); BAC19733.1 (Hypothetical protein) -> Mixed, incl. Transposase IS3/IS911family, and HTH-like domain
gene:10740640 (Uncharacterized protein); BAC17181.1 (Conserved hypothetical protein); gene:10740770 (HTH_21 domain-containing protein); BAC17183.1 (Putative transposase); BAC18756.1 (Putative transposase); gene:10742375 (Putative transposase); BAC19132.1 (Hypothetical protein); gene:10742756 (Putative transposase); BAC19134.1 (Putative transposase); gene:10742758 (Putative transposase) -> Transposase IS3/IS911family, and HTH-like domain
gene:10740640 (Uncharacterized protein); BAC19132.1 (Hypothetical protein); gene:10742756 (Putative transposase); BAC19134.1 (Putative transposase); gene:10742758 (Putative transposase) -> Transposase IS3/IS911family, and Integrase, catalytic core
BAC18220.1 (Putative transposase); gene:10741823 (Mutator family transposase); BAC18758.1 (Transposase); BAC18760.1 (Transposase); gene:10742379 (Mutator family transposase) -> Transposition
BAC16813.1 (Putative DNA polymerase III beta subunit); dnaX (Putative DNA polymerase III gamma subunit); gene:10740708 (DNA polymerase III delta' subunit); gene:10742457 (DNA polymerase III subunit alpha); gene:10742678 (DNA_pol3_delta domain-containing protein) -> DNA polymerase complex
BAC16850.1 (Hypothetical protein); gene:10740431 (Putative transposase); BAC16852.1 (Hypothetical protein); BAC17209.1 (Conserved hypothetical protein); BAC17221.1 (Hypothetical protein); gene:10740810 (Uncharacterized protein); BAC17223.1 (Conserved hypothetical protein); gene:10740812 (annotation not available); BAC17225.1 (Hypothetical protein); gene:10741058 (Acyl_transf_3 domain-containing protein); BAC17467.1 (Putative transposase); BAC17646.1 (Hypothetical protein); gene:10741241 (Uncharacterized protein); BAC17648.1 (Hypothetical protein); gene:10741243 (Uncharacterized protein); BAC17650.1 (Hypothetical protein); gene:10741245 (Putative phage associated protein); BAC17652.1 (Hypothetical protein); gene:10741247 (Uncharacterized protein); BAC17654.1 (Hypothetical protein); gene:10741249 (Uncharacterized protein); BAC17656.1 (Hypothetical protein); gene:10741251 (Uncharacterized protein); BAC17837.1 (Hypothetical protein); gene:10741434 (SWIM-type domain-containing protein); BAC18030.1 (Putative transposase); gene:10741629 (Uncharacterized protein); gene:10741815 (annotation not available); BAC18214.1 (Putative transposase); gene:10741817 (Integrase catalytic domain-containing protein); BAC18570.1 (Conserved hypothetical protein); gene:10742182 (annotation not available); BAC18572.1 (Hypothetical protein); gene:10742581 (Uncharacterized protein); BAC18963.1 (Conserved hypothetical protein); gene:10742583 (Uncharacterized protein); BAC18965.1 (Hypothetical protein); gene:10742585 (Uncharacterized protein); gene:10743344 (DNA helicase); BAC19705.1 (Conserved hypothetical protein); gene:10743346 (Uncharacterized protein); BAC19707.1 (Conserved hypothetical protein); gene:10743348 (Uncharacterized protein) -> Mostly uncharacterized, incl. Transposase, IS4, N-terminal, and Chromosome organization
BAC16850.1 (Hypothetical protein); gene:10740431 (Putative transposase); BAC16852.1 (Hypothetical protein); BAC17209.1 (Conserved hypothetical protein); BAC17221.1 (Hypothetical protein); gene:10740810 (Uncharacterized protein); BAC17223.1 (Conserved hypothetical protein); gene:10740812 (annotation not available); BAC17225.1 (Hypothetical protein); gene:10741058 (Acyl_transf_3 domain-containing protein); BAC17467.1 (Putative transposase); BAC17837.1 (Hypothetical protein); gene:10741434 (SWIM-type domain-containing protein); BAC18030.1 (Putative transposase); gene:10741629 (Uncharacterized protein); gene:10741815 (annotation not available); BAC18214.1 (Putative transposase); gene:10741817 (Integrase catalytic domain-containing protein); BAC18570.1 (Conserved hypothetical protein); gene:10742182 (annotation not available); BAC18572.1 (Hypothetical protein); gene:10742581 (Uncharacterized protein); BAC18963.1 (Conserved hypothetical protein); gene:10742583 (Uncharacterized protein); BAC18965.1 (Hypothetical protein); gene:10742585 (Uncharacterized protein); gene:10743344 (DNA helicase); BAC19705.1 (Conserved hypothetical protein); gene:10743346 (Uncharacterized protein); BAC19707.1 (Conserved hypothetical protein); gene:10743348 (Uncharacterized protein) -> Mixed, incl. Transposase, IS4, N-terminal, and Chromosome organization
BAC16850.1 (Hypothetical protein); gene:10740431 (Putative transposase); BAC16852.1 (Hypothetical protein); BAC17209.1 (Conserved hypothetical protein); BAC17221.1 (Hypothetical protein); gene:10740810 (Uncharacterized protein); BAC17223.1 (Conserved hypothetical protein); gene:10740812 (annotation not available); BAC17225.1 (Hypothetical protein); gene:10741058 (Acyl_transf_3 domain-containing protein); BAC17467.1 (Putative transposase); BAC17837.1 (Hypothetical protein); gene:10741434 (SWIM-type domain-containing protein); BAC18030.1 (Putative transposase); gene:10741629 (Uncharacterized protein); gene:10741815 (annotation not available); BAC18214.1 (Putative transposase); gene:10741817 (Integrase catalytic domain-containing protein); BAC18570.1 (Conserved hypothetical protein); gene:10742182 (annotation not available); BAC18572.1 (Hypothetical protein); gene:10743344 (DNA helicase); BAC19705.1 (Conserved hypothetical protein); gene:10743346 (Uncharacterized protein); BAC19707.1 (Conserved hypothetical protein); gene:10743348 (Uncharacterized protein) -> Mixed, incl. Transposase, IS4, N-terminal, and Chromosome organization
BAC17209.1 (Conserved hypothetical protein); gene:10741058 (Acyl_transf_3 domain-containing protein); BAC17467.1 (Putative transposase); BAC17837.1 (Hypothetical protein); gene:10741434 (SWIM-type domain-containing protein); BAC18030.1 (Putative transposase); gene:10741629 (Uncharacterized protein); gene:10741815 (annotation not available); BAC18214.1 (Putative transposase); gene:10741817 (Integrase catalytic domain-containing protein); BAC18570.1 (Conserved hypothetical protein); gene:10742182 (annotation not available); BAC18572.1 (Hypothetical protein); gene:10743344 (DNA helicase); BAC19705.1 (Conserved hypothetical protein); gene:10743346 (Uncharacterized protein); BAC19707.1 (Conserved hypothetical protein); gene:10743348 (Uncharacterized protein) -> Mixed, incl. Transposase, IS4, N-terminal, and Chromosome organization
BAC17209.1 (Conserved hypothetical protein); gene:10741058 (Acyl_transf_3 domain-containing protein); BAC17467.1 (Putative transposase); BAC18030.1 (Putative transposase); gene:10741629 (Uncharacterized protein); BAC18570.1 (Conserved hypothetical protein); gene:10742182 (annotation not available); BAC18572.1 (Hypothetical protein); gene:10743344 (DNA helicase); BAC19705.1 (Conserved hypothetical protein); gene:10743346 (Uncharacterized protein); BAC19707.1 (Conserved hypothetical protein); gene:10743348 (Uncharacterized protein) -> Mixed, incl. Transposase, IS4, N-terminal, and DNA geometric change
BAC18030.1 (Putative transposase); gene:10741629 (Uncharacterized protein); gene:10743344 (DNA helicase); BAC19705.1 (Conserved hypothetical protein); BAC19707.1 (Conserved hypothetical protein); gene:10743348 (Uncharacterized protein) -> Mixed, incl. Nucleotide-excision repair, and UvrD/REP helicase N-terminal domain
BAC17221.1 (Hypothetical protein); gene:10740810 (Uncharacterized protein); BAC17223.1 (Conserved hypothetical protein); gene:10740812 (annotation not available); BAC17225.1 (Hypothetical protein) -> Mixed, incl. Protein of unknown function DUF2993, and DDE transposase sub-family
gene:10742581 (Uncharacterized protein); BAC18963.1 (Conserved hypothetical protein); gene:10742583 (Uncharacterized protein); BAC18965.1 (Hypothetical protein); gene:10742585 (Uncharacterized protein) -> Mixed, incl. Beta-lactamase
BAC17646.1 (Hypothetical protein); gene:10741241 (Uncharacterized protein); BAC17648.1 (Hypothetical protein); gene:10741243 (Uncharacterized protein); BAC17650.1 (Hypothetical protein); gene:10741245 (Putative phage associated protein); BAC17652.1 (Hypothetical protein); gene:10741247 (Uncharacterized protein); BAC17654.1 (Hypothetical protein); gene:10741249 (Uncharacterized protein); BAC17656.1 (Hypothetical protein); gene:10741251 (Uncharacterized protein) -> Mixed, incl. Modulation of process of another organism, and Endonuclease activity
BAC17650.1 (Hypothetical protein); gene:10741245 (Putative phage associated protein); BAC17652.1 (Hypothetical protein); gene:10741249 (Uncharacterized protein); gene:10741251 (Uncharacterized protein) -> Mixed, incl. Modulation of process of another organism, and DNA integration
gene:10740433 (Uncharacterized protein); BAC16854.1 (Hypothetical protein); gene:10740435 (Putative transposase); BAC16856.1 (Hypothetical protein); gene:10740437 (N6_Mtase domain-containing protein); BAC16858.1 (Putative restriction enzyme subunit S); gene:10740439 (Methylase_S domain-containing protein); BAC16860.1 (Conserved hypothetical protein); gene:10740441 (Putative transposase); BAC16862.1 (Putative transposase); BAC17067.1 (Putative restriction enzyme subunit M); gene:10740654 (Putative restriction enzyme subunit S); BAC17069.1 (Conserved hypothetical protein); gene:10740656 (Uncharacterized protein); gene:10740746 (NYN domain-containing protein); BAC17159.1 (Hypothetical protein); gene:10740748 (Uncharacterized protein); BAC17161.1 (Hypothetical protein); BAC18056.1 (Hypothetical protein); gene:10741655 (DDE_5 domain-containing protein); BAC18058.1 (Conserved hypothetical protein); gene:10741657 (Uncharacterized protein); gene:10741852 (Putative ATP-dependent DNA helicase recG); gene:10741864 (ATPase_AAA_core domain-containing protein); BAC19136.1 (Putative type I restriction-modification system methylase); gene:10742760 (Putative type I restriction-modification system methylase); BAC19138.1 (Putative type I restriction-modification system subunit S); gene:10742762 (Type I restriction enzyme R Protein); BAC19494.1 (Conserved hypothetical protein); gene:10743133 (Uncharacterized protein); BAC19709.1 (Hypothetical protein); gene:10743350 (ATPase_AAA_core domain-containing protein) -> Mixed, incl. DNA modification, and Double-strand break repair
gene:10740433 (Uncharacterized protein); BAC16854.1 (Hypothetical protein); gene:10740435 (Putative transposase); BAC16856.1 (Hypothetical protein); gene:10740437 (N6_Mtase domain-containing protein); BAC16858.1 (Putative restriction enzyme subunit S); gene:10740439 (Methylase_S domain-containing protein); BAC16860.1 (Conserved hypothetical protein); gene:10740441 (Putative transposase); BAC16862.1 (Putative transposase); BAC17067.1 (Putative restriction enzyme subunit M); gene:10740654 (Putative restriction enzyme subunit S); BAC17069.1 (Conserved hypothetical protein); gene:10740656 (Uncharacterized protein); gene:10741852 (Putative ATP-dependent DNA helicase recG); gene:10741864 (ATPase_AAA_core domain-containing protein); BAC19136.1 (Putative type I restriction-modification system methylase); gene:10742760 (Putative type I restriction-modification system methylase); BAC19138.1 (Putative type I restriction-modification system subunit S); gene:10742762 (Type I restriction enzyme R Protein); BAC19494.1 (Conserved hypothetical protein); gene:10743133 (Uncharacterized protein) -> Mixed, incl. DNA modification, and DDE domain
BAC16856.1 (Hypothetical protein); gene:10740437 (N6_Mtase domain-containing protein); BAC16858.1 (Putative restriction enzyme subunit S); gene:10740439 (Methylase_S domain-containing protein); BAC16860.1 (Conserved hypothetical protein); BAC17067.1 (Putative restriction enzyme subunit M); gene:10740654 (Putative restriction enzyme subunit S); BAC17069.1 (Conserved hypothetical protein); gene:10740656 (Uncharacterized protein); BAC19136.1 (Putative type I restriction-modification system methylase); gene:10742760 (Putative type I restriction-modification system methylase); BAC19138.1 (Putative type I restriction-modification system subunit S); gene:10742762 (Type I restriction enzyme R Protein) -> DNA modification
BAC17067.1 (Putative restriction enzyme subunit M); gene:10740654 (Putative restriction enzyme subunit S); BAC17069.1 (Conserved hypothetical protein); gene:10740656 (Uncharacterized protein); BAC19136.1 (Putative type I restriction-modification system methylase); gene:10742760 (Putative type I restriction-modification system methylase); BAC19138.1 (Putative type I restriction-modification system subunit S); gene:10742762 (Type I restriction enzyme R Protein) -> DNA modification
priA (Conserved hypothetical protein); dnaG (DNA primase); gene:10742783 (Putative single-strand DNA binding protein); gene:10743266 (Replicative DNA helicase); ssb (Putative single-strand binding protein) -> Primosome, and Single-stranded DNA-binding protein
BAC16856.1 (Hypothetical protein); gene:10740437 (N6_Mtase domain-containing protein); BAC16858.1 (Putative restriction enzyme subunit S); gene:10740439 (Methylase_S domain-containing protein); BAC16860.1 (Conserved hypothetical protein) -> DNA modification
gene:10740433 (Uncharacterized protein); BAC16854.1 (Hypothetical protein); gene:10740435 (Putative transposase); gene:10740441 (Putative transposase); BAC16862.1 (Putative transposase) -> DDE domain, and 2 iron, 2 sulfur cluster binding
BAC18056.1 (Hypothetical protein); gene:10741655 (DDE_5 domain-containing protein); BAC18058.1 (Conserved hypothetical protein); gene:10741657 (Uncharacterized protein); BAC19709.1 (Hypothetical protein); gene:10743350 (ATPase_AAA_core domain-containing protein) -> Transposase IS701-like, DDE domain, and Double-strand break repair
BAC17658.1 (Hypothetical protein); gene:10741253 (Uncharacterized protein); BAC17660.1 (Hypothetical protein); gene:10741255 (Uncharacterized protein); BAC17662.1 (Hypothetical protein); gene:10741257 (Uncharacterized protein); BAC17664.1 (Conserved hypothetical protein); gene:10741259 (Uncharacterized protein); BAC17666.1 (Hypothetical protein); gene:10741261 (Uncharacterized protein); BAC17668.1 (Hypothetical protein); gene:10741263 (Uncharacterized protein); BAC17670.1 (Hypothetical protein); gene:10741265 (N-acetylmuramoyl-L-alanine amidase domain-containing protein); BAC17672.1 (Hypothetical protein); gene:10741267 (Uncharacterized protein); BAC17674.1 (Hypothetical protein); gene:10741269 (Uncharacterized protein) -> Mostly uncharacterized, incl. Domain of unknown function (DUF1906), and Catalytic activity, acting on a protein
BAC17664.1 (Conserved hypothetical protein); gene:10741259 (Uncharacterized protein); BAC17666.1 (Hypothetical protein); gene:10741261 (Uncharacterized protein); BAC17668.1 (Hypothetical protein); gene:10741263 (Uncharacterized protein); BAC17670.1 (Hypothetical protein); gene:10741265 (N-acetylmuramoyl-L-alanine amidase domain-containing protein); BAC17672.1 (Hypothetical protein); gene:10741267 (Uncharacterized protein); BAC17674.1 (Hypothetical protein) -> Mostly uncharacterized, incl. Domain of unknown function (DUF1906), and Catalytic activity, acting on a protein
gene:10741259 (Uncharacterized protein); BAC17666.1 (Hypothetical protein); gene:10741261 (Uncharacterized protein); BAC17668.1 (Hypothetical protein); gene:10741263 (Uncharacterized protein); BAC17670.1 (Hypothetical protein) -> Mostly uncharacterized, incl. Catalytic activity, acting on a protein
BAC17658.1 (Hypothetical protein); gene:10741253 (Uncharacterized protein); BAC17660.1 (Hypothetical protein); gene:10741255 (Uncharacterized protein); BAC17662.1 (Hypothetical protein); gene:10741257 (Uncharacterized protein) -> Uncharacterized
recF (DNA replication and repair protein RecF); BAC16815.1 (Conserved hypothetical protein); gyrB (DNA gyrase subunit B); gyrA (Putative DNA gyrase subunit A); BAC18026.1 (Conserved hypothetical protein) -> DNA negative supercoiling activity, and Motif C-terminal to PAS motifs (likely to contribute to PAS structural domain)
gene:10741221 (PIN_10 domain-containing protein); BAC17628.1 (Hypothetical protein); gene:10741223 (Uncharacterized protein); BAC17630.1 (Hypothetical protein); gene:10741225 (Uncharacterized protein); BAC17632.1 (Hypothetical protein); gene:10741227 (Uncharacterized protein); BAC17634.1 (Hypothetical protein); gene:10741229 (Uncharacterized protein); BAC17636.1 (Hypothetical protein); gene:10741231 (HTH_17 domain-containing protein); BAC17638.1 (Conserved hypothetical protein); gene:10741233 (Uncharacterized protein); BAC17640.1 (Hypothetical protein); gene:10741235 (Uncharacterized protein); BAC17642.1 (Hypothetical protein); gene:10741237 (Uncharacterized protein); BAC17644.1 (Hypothetical protein); gene:10741239 (Uncharacterized protein) -> Mostly uncharacterized, incl. Helix-turn-helix domain, and protein-DNA complex
gene:10741229 (Uncharacterized protein); BAC17636.1 (Hypothetical protein); gene:10741231 (HTH_17 domain-containing protein); BAC17638.1 (Conserved hypothetical protein); gene:10741233 (Uncharacterized protein); BAC17640.1 (Hypothetical protein); gene:10741235 (Uncharacterized protein); BAC17642.1 (Hypothetical protein); gene:10741237 (Uncharacterized protein); BAC17644.1 (Hypothetical protein) -> Mixed, incl. Helix-turn-helix domain, and Coiled coil
BAC17636.1 (Hypothetical protein); gene:10741231 (HTH_17 domain-containing protein); BAC17638.1 (Conserved hypothetical protein); gene:10741233 (Uncharacterized protein); BAC17640.1 (Hypothetical protein) -> Mixed, incl. Helix-turn-helix domain, and Coiled coil
gene:10741221 (PIN_10 domain-containing protein); BAC17628.1 (Hypothetical protein); gene:10741223 (Uncharacterized protein); BAC17630.1 (Hypothetical protein); gene:10741225 (Uncharacterized protein) -> Mixed, incl. Homeobox-like domain superfamily, and Signal
BAC17435.1 (Hypothetical protein); gene:10741028 (Uncharacterized protein); BAC17437.1 (Hypothetical protein); gene:10741030 (UmuC domain-containing protein); dnaE2 (Error-prone DNA polymerase) -> Mixed, incl. PHP domain, and UmuC domain
